# Rsf1
Organism: Rattus norvegicus (translated from human by orthology)
Identifier: D3ZGQ8

Regulation collected from pathway and interaction resources:
- Cdk1 (Cyclin-dependent kinase 1) acts on Rsf1 [PhosphoSite, REACH, RLIMS-P, Sparser, iPTMnet; PMID 26259146, 34147108]
- Plk1 activates Rsf1 [PhosphoSite, REACH, RLIMS-P, SIGNOR, Sparser, iPTMnet; PMID 26259146, 34147108]
- A6J4J4 acts on Rsf1 [SPIKE; PMID 17525332]
- Aip (AH receptor-interacting protein) represses transcription of Rsf1 [TRRUST; PMID 21984905]
- Binding partners, no direction known: Hmgb1 [HINT, IntAct; PMID 31694235, 32867128]; Hmgb1-ps34 [HINT, IntAct; PMID 31694235, 32867128]; LOC108349532 [HINT, IntAct; PMID 31694235, 32867128]; LOC134483981 [HINT, IntAct; PMID 31694235, 32867128]